PpGpp biosynthesis in Mycobacterium bohemicum

Class: Purine metabolism. Proteins placed by automatic annotation (unreviewed entries).

Sub-pathway: ppGpp from GTP
Step 1 of 2: GTP diphosphokinase (EC 2.7.6.5). Genes: AWB93_12445 (A0A1X1R3J3)
  GTP + ATP = guanosine 3'-diphosphate 5'-triphosphate + AMP [RHEA:22088]
